Adenosylcobalamin biosynthesis in Rhodovastum atsumiense

Class: Cofactor biosynthesis. Proteins placed by automatic annotation (unreviewed entries).

Sub-pathway: cob(II)yrinate a,c-diamide from sirohydrochlorin (anaerobic route)
Step 10 of 10: cobyrinate a,c-diamide synthase (glutamine-hydrolyzing) (EC 6.3.5.11). Genes: cbiA (F1189_07200, A0A5M6IWW8)
  cob(II)yrinate + 2 L-glutamine + 2 ATP + 2 H2O = cob(II)yrinate a,c diamide + 2 L-glutamate + 2 ADP + 2 phosphate + 2 H(+) [RHEA:26289]

Sub-pathway: adenosylcobalamin from cob(II)yrinate a,c-diamide
Step 2 of 7: corrinoid adenosyltransferase (EC 2.5.1.17). Genes: F1189_30700 (A0A5M6IIL1), F1189_15005 (A0A5M6ISI4), cobO (F1189_07235, A0A5M6IX54)
  2 cob(II)yrinate a,c diamide + reduced [electron-transfer flavoprotein] + 2 ATP = 2 adenosylcob(III)yrinate a,c-diamide + 2 triphosphate + oxidized [electron-transfer flavoprotein] + 3 H(+) [RHEA:11528]
  2 cob(II)alamin + reduced [electron-transfer flavoprotein] + 2 ATP = 2 adenosylcob(III)alamin + 2 triphosphate + oxidized [electron-transfer flavoprotein] + 3 H(+) [RHEA:28671]
Step 5 of 7: adenosylcobinamide-phosphate guanylyltransferase (EC 2.7.7.62); adenosylcobinamide kinase (EC 2.7.1.156). Genes: F1189_07225 (A0A5M6IXZ3)
  adenosylcob(III)inamide phosphate + GTP + H(+) = adenosylcob(III)inamide-GDP + diphosphate [RHEA:22712]
  adenosylcob(III)inamide + ATP = adenosylcob(III)inamide phosphate + ADP + H(+) [RHEA:15769]
  adenosylcob(III)inamide + GTP = adenosylcob(III)inamide phosphate + GDP + H(+) [RHEA:15765]
Step 7 of 7: adenosylcobinamide-GDP ribazoletransferase (EC 2.7.8.26). Genes: cobS (F1189_15010, A0A5M6ISH6), cobS (F1189_18620, A0A5M6ISV5)
  alpha-ribazole + adenosylcob(III)inamide-GDP = adenosylcob(III)alamin + GMP + H(+) [RHEA:16049]
  alpha-ribazole 5'-phosphate + adenosylcob(III)inamide-GDP = adenosylcob(III)alamin 5'-phosphate + GMP + H(+) [RHEA:23560]

Not placed at a step:
Other members. Genes: cobQ (F1189_18630, A0A5M6IRX4), cobQ (F1189_15020, A0A5M6ISH4), F1189_14020 (A0A5M6ISZ5), cbiE (F1189_14025, A0A5M6IUA8), cobJ (F1189_14015, A0A5M6IVJ8), F1189_07175 (A0A5M6IWW3), cbiN (F1189_07210, A0A5M6IWX3), F1189_07260 (A0A5M6IWY0), cobD (F1189_07190, A0A5M6IX01), cbiM (F1189_07205, A0A5M6IZM0), cobM (F1189_07255, A0A5M6IZM9)
